# Serinc2
Organism: Mus musculus (translated from human by orthology)
Evidence: text mining, prediction, high-throughput screens or automatic expansion of pathway diagrams; not curated as such by hand
Identifier: Q8K0E7
Protein name: Serine incorporator 2

Text-mined or predicted regulation:
- Gata2 (Endothelial transcription factor GATA-2) regulates transcription of Serinc2 [PAZAR, DoRothEA confidence D; PMID 21808000]
- Transcription factors without a cited paper, each regulates transcription of Serinc2: Batf, Bcl11a, Ebf1, Ep300, Irf4, Mef2a, Pax5 [ENCODE-distal]; Cebpa, Ctcf, Egr1, Esr1, Ets1, Gata3, Stat1, Tfap2c [PAZAR, DoRothEA confidence D]; Esr2, Hhex, Nr1h2, Nr2f6, Znf24 [ReMap, DoRothEA confidence D]; Hnf4a [ARACNe-GTEx, PAZAR, DoRothEA confidence D]; Snai2 [JASPAR, ReMap, DoRothEA confidence C]; Vdr [ARACNe-GTEx, PAZAR, ReMap, DoRothEA confidence B]